Organism: Gordonia KTR9, genome GCF_000143885.2 (Actinomycetota); 9 of 11 orthologous groups of one pathway present.

- Cdd, Cytidine deaminase (COG0295; EC 3.5.4.5): KTR9_RS09615 (WP_014926227.1, 134 aa), KTR9_RS17070 (WP_014927406.1, 114 aa)
- SsnA, Cytosine deaminase (COG0402; EC 3.5.4.1): KTR9_RS08430 (WP_014926029.1, 443 aa), KTR9_RS15890 (WP_014927230.1, 465 aa), KTR9_RS21570 (WP_044507253.1, 436 aa), KTR9_RS21585 (WP_014928116.1, 444 aa), KTR9_RS21620 (WP_014928122.1, 471 aa)
- Upp, Uracil phosphoribosyltransferase (COG0035; EC 2.4.2.9): KTR9_RS09645 (WP_044507825.1, 209 aa), KTR9_RS14265 (WP_010842472.1, 209 aa)
- PyrR, Uracil phosphoribosyltransferase (COG2065; EC 2.4.2.9): KTR9_RS12465 (WP_010840970.1, 194 aa)
- Udk, Uridine kinase (COG0572; EC 2.7.1.48): KTR9_RS02655 (WP_035718022.1, 186 aa)
- DeoA, Thymidine phosphorylase (COG0213; EC 2.4.2.4): KTR9_RS09620 (WP_044506383.1, 445 aa)
- NrdB, Ribonucleotide reductase beta subunit (COG0208; EC 1.17.4.1): KTR9_RS17960 (WP_010841379.1, 334 aa), KTR9_RS23225 (WP_010843299.1, 318 aa)
- NrdA, Ribonucleotide reductase alpha subunit (COG0209; EC 1.17.4.1): KTR9_RS17965 (WP_014927549.1, 730 aa)
- URH1, Pyrimidine-specific ribonucleoside hydrolase (COG1957; EC 3.2.2.8): KTR9_RS12915 (WP_044507899.1, 354 aa)
Not found in this genome: Tdk (COG1435), Udp (COG2820)

Pathway or system: Pyrimidine salvage.
